A KEGG organism pathway
Organism: Methylococcus geothermalis (Prokaryotes > Bacteria > other Gammaproteobacteria > Methylococcus)
Projected from a reference pathway through KEGG orthologs, so not all of it need apply to this organism.

Reaction sequence 1:
1) L-Glutamate => gamma-L-Glutamyl-L-cysteine. ATP + L-Glutamate + L-Cysteine <=> ADP + Orthophosphate + gamma-L-Glutamyl-L-cysteine (R00894, EC 6.3.2.2). Catalysed by glutamate---cysteine ligase: GNH96_05590.
2) gamma-L-Glutamyl-L-cysteine => Glutathione. ATP + gamma-L-Glutamyl-L-cysteine + Glycine <=> ADP + Orthophosphate + Glutathione (R00497, EC 6.3.2.3). Catalysed by glutathione synthase: gshB (GNH96_14495).

Further reactions:
- 5-Oxoproline => L-Glutamate. ATP + 5-Oxoproline + 2 H2O <=> ADP + Orthophosphate + L-Glutamate (R00251, EC 3.5.2.9). Catalysed by 5-oxoprolinase (ATP-hydrolysing) subunit A: pxpA (GNH96_04970); 5-oxoprolinase (ATP-hydrolysing) subunit B: pxpB (GNH96_04980).
- Glutathione => Glutathione disulfide. Hydrogen peroxide + 2 Glutathione <=> Glutathione disulfide + 2 H2O (R00274, EC 1.11.1.9). Catalysed by glutathione peroxidase: GNH96_04750.
- Glutathione => Cys-Gly + L-Glutamate. Glutathione + H2O <=> Cys-Gly + L-Glutamate (R00494, EC 3.4.19.13). Catalysed by gamma-glutamyltranspeptidase / glutathione hydrolase: ggt (GNH96_08705).
- Cys-Gly => Glycine + L-Cysteine. Cys-Gly + H2O <=> L-Cysteine + Glycine (R00899, EC 3.4.11.1, 3.4.11.2). Catalysed by leucyl aminopeptidase: GNH96_07965; aminopeptidase N: pepN (GNH96_04350).
- Glutathione + L-Amino acid => (5-L-Glutamyl)-L-amino acid + Cys-Gly. Glutathione + L-Amino acid <=> Cys-Gly + (5-L-Glutamyl)-L-amino acid (R01262, EC 2.3.2.2). Catalysed by gamma-glutamyltranspeptidase / glutathione hydrolase: ggt.
- RX + Glutathione => R-S-Glutathione. RX + Glutathione <=> Halide + R-S-Glutathione (R03522, EC 2.5.1.18). Catalysed by glutathione S-transferase: gstA (GNH96_02705), GNH96_08675, GNH96_13060.
- R-S-Glutathione => R-S-Cysteinylglycine + L-Glutamate. R-S-Glutathione + H2O <=> R-S-Cysteinylglycine + L-Glutamate (R03916, EC 2.3.2.2). Catalysed by gamma-glutamyltranspeptidase / glutathione hydrolase: ggt.
- R-S-Cysteinylglycine => S-Substituted L-cysteine + Glycine. R-S-Cysteinylglycine + H2O <=> S-Substituted L-cysteine + Glycine (R04951, EC 3.4.11.1, 3.4.11.2). Catalysed by leucyl aminopeptidase: GNH96_07965; aminopeptidase N: pepN.
- Glutathione => Glutathione disulfide. 2 Glutathione + ROOH <=> Glutathione disulfide + H2O + ROH (R12578, EC 1.11.1.27). Catalysed by glutaredoxin/glutathione-dependent peroxiredoxin: GNH96_02545.
- NADP+ => NADPH. 6-Phospho-D-gluconate + NADP+ <=> D-Ribulose 5-phosphate + CO2 + NADPH + H+ (R01528, EC 1.1.1.44). Catalysed by 6-phosphogluconate dehydrogenase: gndA (GNH96_08240), gnd (GNH96_12905).
- NADP+ => NADPH. beta-D-Glucose 6-phosphate + NADP+ <=> D-Glucono-1,5-lactone 6-phosphate + NADPH + H+ (R02736, EC 1.1.1.363, 1.1.1.49). Catalysed by glucose-6-phosphate 1-dehydrogenase: zwf (GNH96_02490), GNH96_03305, GNH96_12900, zwf (GNH96_13850).
- Putrescine => Spermidine. S-Adenosylmethioninamine + Putrescine <=> 5'-Methylthioadenosine + Spermidine (R01920, EC 2.5.1.16). Catalysed by spermidine synthase: speE (GNH96_06915), GNH96_12820.
- Cadaverine => Aminopropylcadaverine. S-Adenosylmethioninamine + Cadaverine <=> 5'-Methylthioadenosine + Aminopropylcadaverine (R08359, EC 2.5.1.16). Catalysed by spermidine synthase: speE, GNH96_12820.

Compounds on the reference map, across all species:
NADPH; NADP+; Acetyl-CoA; L-Glutamate; Glycine; Glutathione; Ascorbate; L-Ornithine; L-Cysteine; Glutathione disulfide; Putrescine; L-Amino acid; Spermidine; gamma-L-Glutamyl-L-cysteine; Spermine; RX; Cys-Gly; Cadaverine; 5-Oxoproline; Trypanothione; R-S-Glutathione; Trypanothione disulfide; Bis-gamma-glutamylcystine; (5-L-Glutamyl)-L-amino acid; Dehydroascorbate; S-Substituted L-cysteine; S-Substituted N-acetyl-L-cysteine; R-S-Cysteinylglycine; Glutathionylspermidine; Glutathionylspermine; Bis(glutathionyl)spermine; Bis(glutathionyl)spermine disulfide; Aminopropylcadaverine; Glutathionylaminopropylcadaverine; Homotrypanothione; Homotrypanothione disulfide; Tryparedoxin; Tryparedoxin disulfide

Name of this pathway: Glutathione metabolism - Methylococcus geothermalis
KEGG pathway metu00480
Class: Metabolism > Metabolism of other amino acids

Modules complete in this genome:
- Glutathione biosynthesis, glutamate => glutathione (M00118)

Related pathways:
- Arginine biosynthesis; Alanine, aspartate and glutamate metabolism; Cysteine and methionine metabolism; Taurine and hypotaurine metabolism; Cyanoamino acid metabolism
